A KEGG organism pathway
Organism: Tetrapisispora phaffii (Eukaryotes > Fungi > Ascomycetes > Saccharomycetes)
Genes are placed on KEGG's reference pathway by orthology. The organism may not use every step.

## Reaction sequence 1
(1) Tetrahydrofolate <=> 5,10-Methylenetetrahydrofolate. 5,10-Methylenetetrahydrofolate + Glycine + H2O <=> Tetrahydrofolate + L-Serine (R00945, EC 2.1.2.1). Catalysed by glycine hydroxymethyltransferase: TPHA0D00410 (TPHA_0D00410), TPHA0O01370 (TPHA_0O01370), TPHA0P00240 (TPHA_0P00240).
(2) 5,10-Methylenetetrahydrofolate <=> 5,10-Methenyltetrahydrofolate. 5,10-Methylenetetrahydrofolate + NADP+ <=> 5,10-Methenyltetrahydrofolate + NADPH (R01220, EC 1.5.1.5). Catalysed by methylenetetrahydrofolate dehydrogenase (NADP+) / methenyltetrahydrofolate cyclohydrolase / formyltetrahydrofolate synthetase: TPHA0A03820 (TPHA_0A03820), TPHA0A04840 (TPHA_0A04840). Alternatively: 5,10-Methylenetetrahydrofolate + NAD+ <=> 5,10-Methenyltetrahydrofolate + NADH (R01218, EC 1.5.1.15). Catalysed by methylenetetrahydrofolate dehydrogenase (NAD+): TPHA0H01380 (TPHA_0H01380).
(3) 5,10-Methenyltetrahydrofolate <=> 10-Formyltetrahydrofolate. 5,10-Methenyltetrahydrofolate + H2O <=> 10-Formyltetrahydrofolate + H+ (R01655, EC 3.5.4.9). Catalysed by methylenetetrahydrofolate dehydrogenase (NADP+) / methenyltetrahydrofolate cyclohydrolase / formyltetrahydrofolate synthetase: TPHA0A03820, TPHA0A04840.
(4) 10-Formyltetrahydrofolate <=> Tetrahydrofolate. Tetrahydrofolate + Formate + ATP <=> ADP + Orthophosphate + 10-Formyltetrahydrofolate (R00943, EC 6.3.4.3). Catalysed by methylenetetrahydrofolate dehydrogenase (NADP+) / methenyltetrahydrofolate cyclohydrolase / formyltetrahydrofolate synthetase: TPHA0A03820, TPHA0A04840.

## Reaction sequence 2
(1) L-Serine + L-Homocysteine => L-Cystathionine. L-Serine + L-Homocysteine <=> L-Cystathionine + H2O (R01290, EC 4.2.1.22). Catalysed by cystathionine beta-synthase: TPHA0K01840 (TPHA_0K01840).
(2) L-Cystathionine => L-Cysteine. L-Cystathionine + H2O <=> L-Cysteine + Ammonia + 2-Oxobutanoate (R01001, EC 4.4.1.1). Catalysed by cystathionine gamma-lyase: TPHA0L00570 (TPHA_0L00570).

## Reaction sequence 3 (genes listed for only part of it)
(1) L-Methionine => S-Adenosyl-L-methionine. Orthophosphate + Diphosphate + S-Adenosyl-L-methionine <=> ATP + L-Methionine + H2O (R00177, EC 2.5.1.6). Catalysed by S-adenosylmethionine synthetase: TPHA0B04690 (TPHA_0B04690).
(2) S-Adenosyl-L-methionine => S-Adenosyl-L-homocysteine. Reaction R04858. No gene is listed for this step.
(3) S-Adenosyl-L-homocysteine => L-Homocysteine. S-Adenosyl-L-homocysteine + H2O <=> Adenosine + L-Homocysteine (R00192, EC 3.13.2.1). Catalysed by adenosylhomocysteinase: TPHA0E02530 (TPHA_0E02530).
(4) L-Serine + L-Homocysteine => L-Cystathionine. Reaction R01290 (TPHA0K01840), as in step 1 of reaction sequence 2.

## Further reactions
Tetrahydrofolate <=> 5,10-Methylenetetrahydrofolate. [Protein]-S8-aminomethyldihydrolipoyllysine + Tetrahydrofolate <=> Dihydrolipoylprotein + 5,10-Methylenetetrahydrofolate + Ammonia (R04125, EC 2.1.2.10). Catalysed by glycine cleavage system T protein (aminomethyltransferase): TPHA0M00880 (TPHA_0M00880).
5,10-Methylenetetrahydrofolate => 5-Methyltetrahydrofolate. 5-Methyltetrahydrofolate + NADP+ <=> 5,10-Methylenetetrahydrofolate + NADPH + H+ (R01224, EC 1.5.1.53). Catalysed by methylenetetrahydrofolate reductase (NADPH): TPHA0C01840 (TPHA_0C01840), TPHA0J01830 (TPHA_0J01830).
5,10-Methylenetetrahydrofolate <=> Dihydrofolate. dUMP + 5,10-Methylenetetrahydrofolate <=> Dihydrofolate + dTMP (R02101, EC 2.1.1.45). Catalysed by thymidylate synthase: TPHA0J01450 (TPHA_0J01450).
Dihydrofolate <=> Tetrahydrofolate. Tetrahydrofolate + NAD+ <=> Dihydrofolate + NADH + H+ (R00936, EC 1.5.1.3). Catalysed by dihydrofolate reductase: TPHA0G01680 (TPHA_0G01680).
Dihydrofolate <=> Tetrahydrofolate. Tetrahydrofolate + NADP+ <=> Dihydrofolate + NADPH + H+ (R00939, EC 1.5.1.3). Catalysed by dihydrofolate reductase: TPHA0G01680.
5,10-Methenyltetrahydrofolate => Folinic acid. Folinic acid <=> 5,10-Methenyltetrahydrofolate + H2O (R02300, EC 2.1.2.10). Catalysed by glycine cleavage system T protein (aminomethyltransferase): TPHA0M00880.
Folinic acid => 5,10-Methenyltetrahydrofolate. ATP + Folinic acid + H+ <=> ADP + Orthophosphate + 5,10-Methenyltetrahydrofolate (R02301, EC 6.3.3.2). Catalysed by 5-formyltetrahydrofolate cyclo-ligase: TPHA0C00140 (TPHA_0C00140).
5,10-Methenyltetrahydrofolate => Tetrahydrofolate. 5'-Phosphoribosylglycinamide + 5,10-Methenyltetrahydrofolate + H2O <=> 5'-Phosphoribosyl-N-formylglycinamide + Tetrahydrofolate (R04326, EC 2.1.2.2). Catalysed by phosphoribosylglycinamide formyltransferase: TPHA0J02960 (TPHA_0J02960).
10-Formyltetrahydrofolate <=> Tetrahydrofolate. 10-Formyltetrahydrofolate + 5'-Phosphoribosylglycinamide <=> Tetrahydrofolate + 5'-Phosphoribosyl-N-formylglycinamide (R04325, EC 2.1.2.2). Catalysed by phosphoribosylglycinamide formyltransferase: TPHA0J02960.
10-Formyltetrahydrofolate <=> Tetrahydrofolate. 10-Formyltetrahydrofolate + 1-(5'-Phosphoribosyl)-5-amino-4-imidazolecarboxamide <=> Tetrahydrofolate + 1-(5'-Phosphoribosyl)-5-formamido-4-imidazolecarboxamide (R04560, EC 2.1.2.3). Catalysed by phosphoribosylaminoimidazolecarboxamide formyltransferase / IMP cyclohydrolase: TPHA0G02300 (TPHA_0G02300), TPHA0G02760 (TPHA_0G02760).
L-Homocysteine => L-Methionine. S-Methyl-L-methionine + L-Homocysteine <=> 2 L-Methionine (R11063, EC 2.1.1.10). Catalysed by homocysteine S-methyltransferase: TPHA0G03760 (TPHA_0G03760), TPHA0I00260 (TPHA_0I00260).
Folate => Tetrahydrofolate. Tetrahydrofolate + 2 NAD+ <=> Folate + 2 NADH + 2 H+ (R00937, EC 1.5.1.3). Catalysed by dihydrofolate reductase: TPHA0G01680.
Folate => Tetrahydrofolate. Tetrahydrofolate + 2 NADP+ <=> Folate + 2 NADPH + 2 H+ (R00940, EC 1.5.1.3). Catalysed by dihydrofolate reductase: TPHA0G01680.
Folate <=> Dihydrofolate. Dihydrofolate + NAD+ <=> Folate + NADH + H+ (R02235, EC 1.5.1.3). Catalysed by dihydrofolate reductase: TPHA0G01680.
Folate <=> Dihydrofolate. Dihydrofolate + NADP+ <=> Folate + NADPH + H+ (R02236, EC 1.5.1.3). Catalysed by dihydrofolate reductase: TPHA0G01680.

## Other genes on the map
TPHA0H01960 (TPHA_0H01960): hypothetical protein [K00281; EC 1.4.4.2]
TPHA0D00520 (TPHA_0D00520): hypothetical protein [K00382; EC 1.8.1.4]
TPHA0N00260 (TPHA_0N00260): hypothetical protein [K02437]

The pathway described above: One carbon pool by folate - Tetrapisispora phaffii
KEGG pathway tpf00670
Class: Metabolism > Metabolism of cofactors and vitamins

## Modules complete in this genome
C1-unit interconversion, eukaryotes (M00141)
Cysteine biosynthesis, homocysteine + serine => cysteine (M00338)
Glycine cleavage system (M00621)
